# Steroid biosynthesis - Fusarium vanettenii
KEGG pathway nhe00100
Organism: Fusarium vanettenii (Eukaryotes > Fungi > Ascomycetes > Sordariomycetes)
The steps and any description are KEGG's general ones. This genome's genes are matched to them by orthology.
Class: Metabolism > Lipid metabolism

## Ergocalciferol biosynthesis, FPP => ergosterol/ergocalciferol (module M00102, complete in this genome)
1) trans,trans-Farnesyl diphosphate => Presqualene diphosphate. 2 trans,trans-Farnesyl diphosphate <=> Diphosphate + Presqualene diphosphate (R00702, EC 2.5.1.21). Catalysed by farnesyl-diphosphate farnesyltransferase: NECHADRAFT_75492.
2) Presqualene diphosphate => Squalene. Presqualene diphosphate + NADPH + H+ <=> Diphosphate + Squalene + NADP+ (R02872, EC 2.5.1.21). Catalysed by farnesyl-diphosphate farnesyltransferase: NECHADRAFT_75492.
3) Squalene => (S)-2,3-Epoxysqualene. Squalene + Oxygen + [Reduced NADPH---hemoprotein reductase] <=> (S)-2,3-Epoxysqualene + [Oxidized NADPH---hemoprotein reductase] + H2O (R02874, EC 1.14.14.17). Catalysed by squalene monooxygenase: NECHADRAFT_34081.
4) (S)-2,3-Epoxysqualene <=> Lanosterol (R03199, EC 5.4.99.7). Catalysed by lanosterol synthase: NECHADRAFT_72055.
5) Lanosterol => 4,4-Dimethyl-5alpha-cholesta-8,14,24-trien-3beta-ol. Lanosterol + 3 [Reduced NADPH---hemoprotein reductase] + 3 Oxygen <=> 4,4-Dimethyl-5alpha-cholesta-8,14,24-trien-3beta-ol + Formate + 3 [Oxidized NADPH---hemoprotein reductase] + 4 H2O (R05640, EC 1.14.14.154). Catalysed by sterol 14alpha-demethylase: NECHADRAFT_41888, NECHADRAFT_43488, NECHADRAFT_57370.
6) 4,4-Dimethyl-5alpha-cholesta-8,14,24-trien-3beta-ol => 14-Demethyllanosterol. 14-Demethyllanosterol + NADP+ <=> 4,4-Dimethyl-5alpha-cholesta-8,14,24-trien-3beta-ol + NADPH + H+ (R05639, EC 1.3.1.70). Catalysed by Delta14-sterol reductase: NECHADRAFT_100268, NECHADRAFT_94706.
7) 14-Demethyllanosterol => 4alpha-Methylzymosterol-4-carboxylate. 14-Demethyllanosterol + 6 Ferrocytochrome b5 + 3 Oxygen + 6 H+ <=> 4alpha-Methylzymosterol-4-carboxylate + 6 Ferricytochrome b5 + 4 H2O (R07509, EC 1.14.18.9). Catalysed by methylsterol monooxygenase: NECHADRAFT_66520.
8) 4alpha-Methylzymosterol-4-carboxylate => 3-Keto-4-methylzymosterol. 4alpha-Methylzymosterol-4-carboxylate + NADP+ <=> 3-Keto-4-methylzymosterol + NADPH + H+ + CO2 (R07494, EC 1.1.1.170). Catalysed by sterol-4alpha-carboxylate 3-dehydrogenase (decarboxylating): NECHADRAFT_88124, NECHADRAFT_98704.
9) 3-Keto-4-methylzymosterol => 4alpha-Methylzymosterol. 3-Keto-4-methylzymosterol + NADPH + H+ <=> 4alpha-Methylzymosterol + NADP+ (R07495, EC 1.1.1.270). Catalysed by 3-keto steroid reductase: NECHADRAFT_91272.
10) 4alpha-Methylzymosterol => 4alpha-Carboxy-5alpha-cholesta-8,24-dien-3beta-ol. 4alpha-Methylzymosterol + 6 Ferrocytochrome b5 + 3 Oxygen + 6 H+ <=> 4alpha-Carboxy-5alpha-cholesta-8,24-dien-3beta-ol + 6 Ferricytochrome b5 + 4 H2O (R12403, EC 1.14.18.9). Catalysed by methylsterol monooxygenase: NECHADRAFT_66520.
11) 4alpha-Carboxy-5alpha-cholesta-8,24-dien-3beta-ol => Zymosterone. 4alpha-Carboxy-5alpha-cholesta-8,24-dien-3beta-ol + NADP+ <=> Zymosterone + NADPH + H+ + CO2 (R12404, EC 1.1.1.170). Catalysed by sterol-4alpha-carboxylate 3-dehydrogenase (decarboxylating): NECHADRAFT_88124, NECHADRAFT_98704.
12) Zymosterone => Zymosterol. Zymosterone + NADPH + H+ <=> Zymosterol + NADP+ (R12405, EC 1.1.1.270). Catalysed by 3-keto steroid reductase: NECHADRAFT_91272.
13) Zymosterol => Fecosterol. S-Adenosyl-L-methionine + Zymosterol <=> S-Adenosyl-L-homocysteine + Fecosterol (R04427, EC 2.1.1.41). Catalysed by sterol 24-C-methyltransferase: NECHADRAFT_101488, NECHADRAFT_33136, NECHADRAFT_59530.
14) Fecosterol <=> Episterol (R07497). Catalysed by C-8 sterol isomerase: NECHADRAFT_71809.
15) Episterol => 5-Dehydroepisterol. Episterol + 2 Ferrocytochrome b5 + Oxygen + 2 H+ <=> 5-Dehydroepisterol + 2 Ferricytochrome b5 + 2 H2O (R07491, EC 1.14.19.20). Catalysed by Delta7-sterol 5-desaturase: NECHADRAFT_43685, NECHADRAFT_45966.
16) 5-Dehydroepisterol => Ergosta-5,7,22,24(28)-tetraen-3beta-ol. 5-Dehydroepisterol + NADPH + H+ + Oxygen <=> Ergosta-5,7,22,24(28)-tetraen-3beta-ol + NADP+ + 2 H2O (R07506, EC 1.14.19.41). Catalysed by sterol 22-desaturase: NECHADRAFT_72313, NECHADRAFT_72652.
17) Ergosta-5,7,22,24(28)-tetraen-3beta-ol => Ergosterol. Ergosterol + NADP+ <=> Ergosta-5,7,22,24(28)-tetraen-3beta-ol + NADPH + H+ (R05641, EC 1.3.1.71). Catalysed by Delta24(24(1))-sterol reductase: NECHADRAFT_104411.
18) Ergosterol => Vitamin D2. Ergosterol + hn <=> Vitamin D2 (R03677). Non-enzymatic.

## Cholesterol biosynthesis, FPP => cholesterol (module M00101, partly present)
1) trans,trans-Farnesyl diphosphate => Presqualene diphosphate. Reaction R00702 (NECHADRAFT_75492), as in step 1 of module M00102.
2) Presqualene diphosphate => Squalene. Reaction R02872 (NECHADRAFT_75492), as in step 2 of module M00102.
3) Squalene => (S)-2,3-Epoxysqualene. Reaction R02874 (NECHADRAFT_34081), as in step 3 of module M00102.
4) (S)-2,3-Epoxysqualene => Lanosterol. Reaction R03199 (NECHADRAFT_72055), as in step 4 of module M00102.
5) Lanosterol => 4,4-Dimethyl-5alpha-cholesta-8,14,24-trien-3beta-ol. Reaction R05640 (NECHADRAFT_41888, NECHADRAFT_43488, NECHADRAFT_57370), as in step 5 of module M00102.
6) 4,4-Dimethyl-5alpha-cholesta-8,14,24-trien-3beta-ol => 14-Demethyllanosterol. Reaction R05639 (NECHADRAFT_100268, NECHADRAFT_94706), as in step 6 of module M00102.
7) 14-Demethyllanosterol => 4alpha-Methylzymosterol-4-carboxylate. Reaction R07509 (NECHADRAFT_66520), as in step 7 of module M00102.
8) 4alpha-Methylzymosterol-4-carboxylate => 3-Keto-4-methylzymosterol. Reaction R07494 (NECHADRAFT_88124, NECHADRAFT_98704), as in step 8 of module M00102.
9) 3-Keto-4-methylzymosterol => 4alpha-Methylzymosterol. Reaction R07495 (NECHADRAFT_91272), as in step 9 of module M00102.
10) 4alpha-Methylzymosterol => 4alpha-Carboxy-5alpha-cholesta-8,24-dien-3beta-ol. Reaction R12403 (NECHADRAFT_66520), as in step 10 of module M00102.
11) 4alpha-Carboxy-5alpha-cholesta-8,24-dien-3beta-ol => Zymosterone. Reaction R12404 (NECHADRAFT_88124, NECHADRAFT_98704), as in step 11 of module M00102.
12) Zymosterone => Zymosterol. Reaction R12405 (NECHADRAFT_91272), as in step 12 of module M00102.
13) Zymosterol <=> 5alpha-Cholest-8-en-3beta-ol. Zymosterol + NADPH + H+ <=> 5alpha-Cholest-8-en-3beta-ol + NADP+ (R07498, EC 1.3.1.72). Catalysed by Delta24-sterol reductase: NECHADRAFT_58588, NECHADRAFT_63808, NECHADRAFT_93941.
14) 5alpha-Cholest-8-en-3beta-ol => Lathosterol. Lathosterol <=> 5alpha-Cholest-8-en-3beta-ol (R03353, EC 5.3.3.5). Catalysed by cholestenol Delta-isomerase: NECHADRAFT_68940.
15) Lathosterol => 7-Dehydrocholesterol. Lathosterol + 2 Ferrocytochrome b5 + Oxygen + 2 H+ <=> 7-Dehydrocholesterol + 2 Ferricytochrome b5 + 2 H2O (R07215, EC 1.14.19.20). Catalysed by Delta7-sterol 5-desaturase: NECHADRAFT_43685, NECHADRAFT_45966.
16) 7-Dehydrocholesterol => Cholesterol. Cholesterol + NAD+ <=> 7-Dehydrocholesterol + NADH + H+ (R01451, EC 1.3.1.21). Catalysed by 7-dehydrocholesterol reductase: NECHADRAFT_93940. Alternatively: Cholesterol + NADP+ <=> 7-Dehydrocholesterol + NADPH + H+ (R01456, EC 1.3.1.21). Catalysed by 7-dehydrocholesterol reductase: NECHADRAFT_93940.

## Further reactions
Cycloartenol => 24-Methylidenecycloartanol. Cycloartenol + S-Adenosyl-L-methionine <=> 24-Methylidenecycloartanol + S-Adenosyl-L-homocysteine (R07481, EC 2.1.1.41). Catalysed by sterol 24-C-methyltransferase: NECHADRAFT_101488, NECHADRAFT_33136, NECHADRAFT_59530.
Obtusifoliol => 4alpha-Methyl-5alpha-ergosta-8,14,24(28)-trien-3beta-ol. Obtusifoliol + 3 [Reduced NADPH---hemoprotein reductase] + 3 Oxygen <=> 4alpha-Methyl-5alpha-ergosta-8,14,24(28)-trien-3beta-ol + Formate + 3 [Oxidized NADPH---hemoprotein reductase] + 4 H2O (R05731, EC 1.14.14.154). Catalysed by sterol 14alpha-demethylase: NECHADRAFT_41888, NECHADRAFT_43488, NECHADRAFT_57370.
4alpha-Methyl-5alpha-ergosta-8,14,24(28)-trien-3beta-ol => 4alpha-Methylfecosterol. 4alpha-Methyl-5alpha-ergosta-8,14,24(28)-trien-3beta-ol + NADPH + H+ <=> 4alpha-Methylfecosterol + NADP+ (R07483, EC 1.3.1.70). Catalysed by Delta14-sterol reductase: NECHADRAFT_100268, NECHADRAFT_94706.
4alpha-Methylfecosterol <=> 24-Methylenelophenol (R07484, EC 5.3.3.5). Catalysed by cholestenol Delta-isomerase: NECHADRAFT_68940.
Delta7-Avenasterol => 5-Dehydroavenasterol. Delta7-Avenasterol + 2 Ferrocytochrome b5 + Oxygen + 2 H+ <=> 5-Dehydroavenasterol + 2 Ferricytochrome b5 + 2 H2O (R07486, EC 1.14.19.20). Catalysed by Delta7-sterol 5-desaturase: NECHADRAFT_43685, NECHADRAFT_45966.
5-Dehydroavenasterol <=> Isofucosterol (R07487, EC 1.3.1.21). Catalysed by 7-dehydrocholesterol reductase: NECHADRAFT_93940.
Isofucosterol => beta-Sitosterol. Isofucosterol + NADPH + H+ <=> beta-Sitosterol + NADP+ (R07488, EC 1.3.1.-). Catalysed by Delta24-sterol reductase: NECHADRAFT_58588, NECHADRAFT_63808, NECHADRAFT_93941.
5-Dehydroepisterol <=> 24-Methylenecholesterol (R07492, EC 1.3.1.21). Catalysed by 7-dehydrocholesterol reductase: NECHADRAFT_93940.
24-Methylenecholesterol => Campesterol. 24-Methylenecholesterol + NADPH + H+ <=> Campesterol + NADP+ (R07493, EC 1.3.1.-). Catalysed by Delta24-sterol reductase: NECHADRAFT_58588, NECHADRAFT_63808, NECHADRAFT_93941.
Episterol => 5,7,24(28)-Ergostatrienol. Episterol + 2 Ferrocytochrome b5 + Oxygen + 2 H+ <=> 5,7,24(28)-Ergostatrienol + 2 Ferricytochrome b5 + 2 H2O (R07505). Catalysed by Delta7-sterol 5-desaturase: NECHADRAFT_43685, NECHADRAFT_45966.
24-Methylenecholesterol => 24-epi-Campesterol. 24-Methylenecholesterol + NADPH + H+ <=> 24-epi-Campesterol + NADP+ (R11096, EC 1.3.1.-). Catalysed by Delta24-sterol reductase: NECHADRAFT_58588, NECHADRAFT_63808, NECHADRAFT_93941.
Lanosterol <=> 24,25-Dihydrolanosterol. Lanosterol + NADPH + H+ <=> 24,25-Dihydrolanosterol + NADP+ (R03689, EC 1.3.1.72). Catalysed by Delta24-sterol reductase: NECHADRAFT_58588, NECHADRAFT_63808, NECHADRAFT_93941.
Lanosterol => 4,4-Dimethyl-5alpha-cholesta-8,14,24-trien-3beta-ol. Lanosterol + 6 Reduced ferredoxin + 6 H+ + 3 Oxygen <=> 4,4-Dimethyl-5alpha-cholesta-8,14,24-trien-3beta-ol + Formate + 6 Oxidized ferredoxin + 4 H2O (R12323, EC 1.14.15.36). Catalysed by sterol 14alpha-demethylase: NECHADRAFT_41888, NECHADRAFT_43488, NECHADRAFT_57370.
14-Demethyllanosterol <=> 4,4-Dimethyl-5alpha-cholesta-8-en-3beta-ol. 14-Demethyllanosterol + NADPH + H+ <=> 4,4-Dimethyl-5alpha-cholesta-8-en-3beta-ol + NADP+ (R07499, EC 1.3.1.72). Catalysed by Delta24-sterol reductase: NECHADRAFT_58588, NECHADRAFT_63808, NECHADRAFT_93941.
Zymosterol <=> 5alpha-Cholesta-7,24-dien-3beta-ol (R04804, EC 5.3.3.5). Catalysed by cholestenol Delta-isomerase: NECHADRAFT_68940.
7-Dehydrodesmosterol <=> 7-Dehydrocholesterol. 7-Dehydrodesmosterol + NADPH + H+ <=> 7-Dehydrocholesterol + NADP+ (R07507, EC 1.3.1.72). Catalysed by Delta24-sterol reductase: NECHADRAFT_58588, NECHADRAFT_63808, NECHADRAFT_93941.
Lathosterol <=> 5alpha-Cholesta-7,24-dien-3beta-ol. Lathosterol + NADP+ <=> 5alpha-Cholesta-7,24-dien-3beta-ol + NADPH + H+ (R05703, EC 1.3.1.72). Catalysed by Delta24-sterol reductase: NECHADRAFT_58588, NECHADRAFT_63808, NECHADRAFT_93941.
Cholesterol <=> Desmosterol. Cholesterol + NADP+ <=> Desmosterol + H+ + NADPH (R01457, EC 1.3.1.72). Catalysed by Delta24-sterol reductase: NECHADRAFT_58588, NECHADRAFT_63808, NECHADRAFT_93941.
Cholesterol <=> Cholesterol ester. Acyl-CoA + Cholesterol <=> CoA + Cholesterol ester (R01461, EC 2.3.1.26). Catalysed by sterol O-acyltransferase: NECHADRAFT_41716, NECHADRAFT_85955.
Cholesterol ester => Cholesterol. Cholesterol ester + H2O <=> Cholesterol + Fatty acid (R01462, EC 3.1.1.13). Catalysed by lysosomal acid lipase/cholesteryl ester hydrolase: NECHADRAFT_36023; TAG lipase / steryl ester hydrolase / phospholipase A2 / LPA acyltransferase: NECHADRAFT_48024.

## Compounds on the reference map, across all species
Cholesterol; trans,trans-Farnesyl diphosphate; Squalene; (S)-2,3-Epoxysqualene; 7-Dehydrocholesterol; Lathosterol; Calcidiol; Calcitriol; Ergosterol; Lanosterol; beta-Sitosterol; Campesterol; Desmosterol; Cycloartenol; Obtusifoliol; Cycloeucalenol; Cholesterol ester; Presqualene diphosphate; 5alpha-Cholest-8-en-3beta-ol; Fecosterol; 4alpha-Methylzymosterol; 7-Dehydrodesmosterol; 14-Demethyllanosterol; 24,25-Dihydrolanosterol; Zymosterol; 5alpha-Cholesta-7,24-dien-3beta-ol; Ergosta-5,7,22,24(28)-tetraen-3beta-ol; Vitamin D2; Stigmasterol; Vitamin D3; Secalciferol; Brassicasterol; Isofucosterol; 24-Methylidenecycloartanol; 4,4-Dimethyl-5alpha-cholesta-8,14,24-trien-3beta-ol; 4alpha-Methyl-5alpha-ergosta-8,14,24(28)-trien-3beta-ol; 24-Methylenelophenol; 24-Ethylidenelophenol; 4alpha-Methylfecosterol; Episterol; 5-Dehydroepisterol; 24-Methylenecholesterol; Delta7-Avenasterol; 5-Dehydroavenasterol; 4alpha-Methylzymosterol-4-carboxylate; 3-Keto-4-methylzymosterol; 4,4-Dimethyl-5alpha-cholesta-8-en-3beta-ol; Calcitetrol; 24-epi-Campesterol; 4alpha-Carboxy-5alpha-cholesta-8,24-dien-3beta-ol; 3beta-Hydroxy-4beta,14alpha-dimethyl-9beta,19-cyclo-5alpha-ergost-24(24(1))-en-4alpha-carboxylate; 3beta-Hydroxyergosta-7,24(24(1))-dien-4alpha-carboxylate; 4alpha-Carboxy-stigmasta-7,24(24(1))-dien-3beta-ol; Cycloeucalenone; Episterone; Avenastenone; Zymosterone

## Modules complete in this genome
Ergocalciferol biosynthesis, FPP => ergosterol/ergocalciferol (M00102)

## Related pathways
Terpenoid backbone biosynthesis
